Organism: Pseudonocardia broussonetiae. Proteins placed by automatic annotation (unreviewed entries).

Member: thymidylate synthase (FAD) (EC 2.1.1.148). Genes: thyX (HOP40_17045, A0A6M6JLW5)
  dUMP + (6R)-5,10-methylene-5,6,7,8-tetrahydrofolate + NADPH + H(+) = dTMP + (6S)-5,6,7,8-tetrahydrofolate + NADP(+) [RHEA:29043]

Pathway: dTTP biosynthesis (pyrimidine metabolism) in Pseudonocardia broussonetiae.
